Pathway: Glycerolipid metabolism - Pedobacter mucosus
KEGG pathway pmuo00561
Organism: Pedobacter mucosus (Prokaryotes > Bacteria > Bacteroidota > Pedobacter)
Genes are placed on KEGG's reference pathway by orthology. The organism may not use every step.
Class: Metabolism > Lipid metabolism

[Reactions]
  1-Acyl-sn-glycerol 3-phosphate => Phosphatidate. Phosphatidate + CoA <=> 1-Acyl-sn-glycerol 3-phosphate + Acyl-CoA (R02241, EC 2.3.1.51). Catalysed by 1-acyl-sn-glycerol-3-phosphate acyltransferase: LOK61_19085.
  Glycerol => sn-Glycerol 3-phosphate. ATP + Glycerol <=> ADP + sn-Glycerol 3-phosphate (R00847, EC 2.7.1.30). Catalysed by glycerol kinase: glpK (LOK61_08175).
  Acyl phosphate + sn-Glycerol 3-phosphate => 1-Acyl-sn-glycerol 3-phosphate. Acyl phosphate + sn-Glycerol 3-phosphate <=> 1-Acyl-sn-glycerol 3-phosphate + Orthophosphate (R12241, EC 2.3.1.275). Catalysed by acyl phosphate:glycerol-3-phosphate acyltransferase: plsY (LOK61_11745).
  1,2-Diacyl-sn-glycerol => Phosphatidate. ATP + 1,2-Diacyl-sn-glycerol <=> ADP + Phosphatidate (R02240, EC 2.7.1.107). Catalysed by diacylglycerol kinase (ATP): LOK61_05235.
  Glycerol <=> D-Glyceraldehyde. Glycerol + NADP+ <=> D-Glyceraldehyde + NADPH + H+ (R01041, EC 1.1.1.2). Catalysed by alcohol dehydrogenase (NADP+): LOK61_07960, LOK61_08730.
  Acyl-[acyl-carrier protein] => Acyl phosphate. Acyl-[acyl-carrier protein] + Orthophosphate <=> Acyl phosphate + Acyl-carrier protein (R12240, EC 2.3.1.274). Catalysed by phosphate acyltransferase: plsX (LOK61_15595).
